MapMan bin: Multi-process regulation > Rop-GTPase regulatory system > RopGEF guanine nucleotide exchange factor activities > exchange factor (PRONE)
Species: Acer truncatum
Database: MapMan bin assignment (PLAZA 5.0)
Identifier: 27.4.3.1
Parent bin: Multi-process regulation > Rop-GTPase regulatory system > RopGEF guanine nucleotide exchange factor activities

Genes assigned to this bin (6):
- Atru.chr12.270
- Atru.chr13.187
- Atru.chr5.3474
- Atru.chr5.493
- Atru.chr6.2144
- Atru.chr8.2093
